Organism: Lactuca sativa
Source: MapMan bin assignment (PLAZA 5.0)

Genes assigned to this bin (2):
- Lsat_1_v5_gn_6_108781
- Lsat_1_v5_gn_9_79720

MapMan bin: Cell wall organisation > hemicellulose > xylan > modification and degradation > endo-beta-1,4-xylanase
Identifier: 21.2.2.2.4
Parent bin: Cell wall organisation > hemicellulose > xylan > modification and degradation
